# Calcium signaling pathway - Lagenorhynchus albirostris (white-beaked dolphin)
KEGG pathway lalb04020
Organism: Lagenorhynchus albirostris (white-beaked dolphin) (Eukaryotes > Animals > Mammals > Artiodactyla)
Derived from the reference map by orthology, which does not show that the pathway is active here.
Class: Environmental Information Processing > Signal transduction

[Interactions and regulation (reference wiring, genes placed by orthology)]
* SLC8A2/SLC8A3/SLC8A1 is linked to Sodium cation and Calcium cation (relation type not given).
* Calcium cation is linked to PLCD3/PLCD4/PLCD1 and MCU (relation type not given).
* PLCD3/PLCD4/PLCD1 is linked to ITPR1/ITPR2/ITPR3 via D-myo-Inositol 1,4,5-trisphosphate.
* PLCD3/PLCD4/PLCD1 is linked to PRKCA/PRKCB/PRKCG via Diacylglycerol.
* ITPR1/ITPR2/ITPR3 is linked to Calcium cation (relation type not given).
* PRKCA/PRKCB/PRKCG is linked to Calcium cation (relation type not given).
* CHRM1 group (CHRM1, CHRM3, CHRM5, ADRB1, ADRB2, ADRB3, DRD1, HRH2, HTR4, HTR5A, HTR6, HTR7, ADORA2A, ADORA2B, DRD5) activates GNAS/GNAL/132505630 [GNAS].
* GNAS/GNAL/132505630 [GNAS] activates ADCY1 group (ADCY1, ADCY2, ADCY3, ADCY4, ADCY7, ADCY8, ADCY9).
* ADCY1 group is linked to PRKACB/PRKACA via 3',5'-Cyclic AMP.
* PRKACB/PRKACA inhibits PLN by phosphorylation.
* PLN inhibits ATP2A1/ATP2A3/ATP2A2.
* ATP2A1/ATP2A3/ATP2A2 is linked to Calcium cation (relation type not given).
* ATP2B4 group (ATP2B4, ATP2B3, ATP2B2, ATP2B1) is linked to Calcium cation (relation type not given).
* STIM1/STIM2 activates ORAI1/ORAI2.
* ORAI1/ORAI2 is linked to Calcium cation (relation type not given).
* SLN/MRLN/ERLN inhibits ATP2A1/ATP2A3/ATP2A2.
* The complex of VDAC1 group (VDAC1, VDAC2, VDAC3, 132524404 [VDAC1], 132529314 [VDAC3]) + PPIF + SLC25A4 group (SLC25A4, SLC25A5, SLC25A6, SLC25A31) is linked to Calcium cation (relation type not given).
* TNNC1/TNNC2 is linked to Calcium cation (relation type not given).
* CACNA1C group (CACNA1C, CACNA1D, CACNA1F, CACNA1S) is linked to Calcium cation (relation type not given).
* CACNA1C group activates RYR1/RYR2/RYR3.
* RYR1/RYR2/RYR3 is linked to Calcium cation (relation type not given).
* CACNA1A/CACNA1B/CACNA1E is linked to Calcium cation (relation type not given).
* CACNA1G/CACNA1H/CACNA1I is linked to Calcium cation (relation type not given).
* CHRNA7 group (CHRNA7, GRIN1, GRIN2A, GRIN2B, GRIN2C, GRIN2D, GRIN3A, GRIN3B, P2RX2, P2RX3, P2RX4, P2RX5, P2RX6, P2RX7) is linked to Calcium cation (relation type not given).
* HRC binds TRDN.
* HRC binds ATP2A1/ATP2A3/ATP2A2.
* PHKG2 group (PHKG2, PHKG1, PHKB, PHKA1, PHKA2, 132518000 [PHKA_B]) binds CALM3 group (CALM3, CALML6, CALM2, CALM1, 132525873 [CALM], 132527838 [CALM], 132528763 [CALM]).
* CALM3 group activates MYLK2/MYLK3/MYLK4, PDE1A/PDE1C/PDE1B and ADCY1/ADCY3/ADCY8.
* CALM3 group is linked to Calcium cation (relation type not given).
* CALM3 group binds NOS1/NOS2/NOS3.
* PPP3CB group (PPP3CB, PPP3CA, PPP3CC, PPP3R2, PPP3R1) binds CALM3 group.
* PPP3CB group activates NFATC1 group (NFATC1, NFATC2, NFATC3, NFATC4) by dephosphorylation.
* CAMK1G group (CAMK1G, CAMK1D, CAMK1, CAMK2G, CAMK2A, CAMK2D, CAMK2B, CAMK4) binds CALM3 group.
* EGF group (EGF, TGFA, PDGFA, PDGFB, PDGFC, PDGFD, FGF1, FGF2, FGF8, FGF9, FGF20, FGF16, FGF10, FGF22, FGF18, FGF5, FGF7, FGF17, FGF3, FGF4, FGF6, FGF19, FGF21, FGF23, VEGFA, VEGFB, VEGFC, VEGFD, NGF, HGF, MST1, GDNF) activates EGFR group (EGFR, ERBB2, ERBB3, ERBB4, PDGFRA, PDGFRB, FGFR1, FGFR2, FGFR3, FGFR4, FLT4, KDR, NTRK1, NTRK2, NTRK3, MET, MST1R, RET).
* EGFR group activates PLCG1/PLCG2.
* PLCG1/PLCG2 is linked to ITPR1/ITPR2/ITPR3 via D-myo-Inositol 1,4,5-trisphosphate.
* PLCG1/PLCG2 is linked to PRKCA/PRKCB/PRKCG via Diacylglycerol.
* F2R group (F2R, BDKRB1, BDKRB2, CHRM1, CHRM2, CHRM3, ADRA1A, ADRA1B, ADRA1D, HRH1, HTR2A, HTR2C, HTR2B, AGTR1, GRPR, CCKAR, CCKBR, CXCR4, EDNRA, NTSR1, TACR1, TACR2, TACR3, AVPR1A, AVPR1B, OXTR, LHCGR, PTGER1, PTGER3, PTGFR, TBXA2R, PTAFR, TRHR, LTB4R2, CYSLTR2, GRM1, GRM5) activates GNAQ/GNA11.
* GNAQ/GNA11 activates PLCB4 group (PLCB4, PLCB1, PLCB2, PLCB3).
* PLCB4 group is linked to ITPR1/ITPR2/ITPR3 via D-myo-Inositol 1,4,5-trisphosphate.
* PLCB4 group is linked to PRKCA/PRKCB/PRKCG via Diacylglycerol.
* PLCE1 is linked to ITPR1/ITPR2/ITPR3 via D-myo-Inositol 1,4,5-trisphosphate.
* PLCE1 is linked to PRKCA/PRKCB/PRKCG via Diacylglycerol.
* PLCE1 is linked to 3',5'-Cyclic AMP (relation type not given).
* PLCZ1 is linked to ITPR1/ITPR2/ITPR3 via D-myo-Inositol 1,4,5-trisphosphate.
* PLCZ1 is linked to PRKCA/PRKCB/PRKCG via Diacylglycerol.
* CASQ1/CASQ2 binds the complex of TRDN + ASPH + RYR1/RYR2/RYR3.
* PTK2B is linked to Calcium cation (relation type not given).
* CD38 is linked to RYR1/RYR2/RYR3 via Cyclic ADP-ribose.
* CD38 is linked to ATP and NADH (relation type not given).
* CD38 is linked to TPCN1/TPCN2 via Nicotinic acid adenine dinucleotide phosphate.
* TPCN1/TPCN2 is linked to Calcium cation (relation type not given).
* SPHK2/SPHK1 is linked to Sphingosine 1-phosphate (relation type not given).
* 1-Phosphatidyl-1D-myo-inositol 3,5-bisphosphate is linked to TPCN1/TPCN2 and MCOLN1/MCOLN2 (relation type not given).
* MCOLN1/MCOLN2 is linked to Calcium cation (relation type not given).
* ITPKB/ITPKC/ITPKA is linked to Calcium cation (relation type not given).

[Genes]
* ASPH (132508161): aspartate beta-hydroxylase [K00476; EC 1.14.11.16]
* PHKG2 (132505362): phosphorylase kinase gamma subunit [K00871; EC 2.7.11.19]
* PHKG1 (132505993): phosphorylase kinase gamma subunit [K00871; EC 2.7.11.19]
* MYLK2 (132505836): myosin-light-chain kinase [K00907; EC 2.7.11.18]
* MYLK3 (132509735): myosin-light-chain kinase [K00907; EC 2.7.11.18]
* MYLK4 (132527780): myosin-light-chain kinase [K00907; EC 2.7.11.18]
* ITPKB (132508158): 1D-myo-inositol-triphosphate 3-kinase [K00911; EC 2.7.1.127]
* ITPKC (132510083): 1D-myo-inositol-triphosphate 3-kinase [K00911; EC 2.7.1.127]
* ITPKA (132531204): 1D-myo-inositol-triphosphate 3-kinase [K00911; EC 2.7.1.127]
* PLCG1 (132506479): phosphatidylinositol phospholipase C, gamma-1 [K01116; EC 3.1.4.11]
* CD38 (132519942): ADP-ribosyl cyclase 1 [K01242; EC 3.2.2.6, 2.4.99.20]
* CALM3 (132509451): (RefSeq) calmodulin-3 [K02183]
* CALML6 (132515323): (RefSeq) calmodulin-like protein 6 isoform X1 [K02183]
* 132525873: calmodulin-like [K02183]
* 132527838: calmodulin-1-like [K02183]
* 132528763: LOW QUALITY PROTEIN: calmodulin-like protein 3 [K02183]
* CALM2 (132531173): (RefSeq) calmodulin-2 [K02183]
* CALM1 (132532279): (RefSeq) calmodulin-1 [K02183]
* NGF (132516010): nerve growth factor, beta [K02582]
* PRKCA (132511773): classical protein kinase C alpha type [K02677; EC 2.7.11.13]
* NTRK1 (132515920): neurotrophic tyrosine kinase receptor type 1 [K03176; EC 2.7.10.1]
* F2R (132518113): coagulation factor II (thrombin) receptor [K03914]
* BDKRB1 (132528640): bradykinin receptor B1 [K03915]
* BDKRB2 (132528514): bradykinin receptor B2 [K03916]
* CHRM1 (132525125): muscarinic acetylcholine receptor M1 [K04129]
* CHRM2 (132524113): muscarinic acetylcholine receptor M2 [K04130]
* CHRM3 (132507536): muscarinic acetylcholine receptor M3 [K04131]
* CHRM5 (132531018): muscarinic acetylcholine receptor M5 [K04133]
* ADRA1A (132523885): adrenergic receptor alpha-1A [K04135]
* ADRA1B (132518553): adrenergic receptor alpha-1B [K04136]
* ADRA1D (132506193): adrenergic receptor alpha-1D [K04137]
* ADRB1 (132507098): adrenergic receptor beta-1 [K04141]
* ADRB2 (132517193): adrenergic receptor beta-2 [K04142]
* ADRB3 (132512791): adrenergic receptor beta-3 [K04143]
* DRD1 (132518600): dopamine receptor D1 [K04144]
* HRH1 (132526788): histamine receptor H1 [K04149]
* HRH2 (132518601): histamine receptor H2 [K04150]
* HTR2A (132508887): 5-hydroxytryptamine receptor 2 [K04157]
* HTR2C (132513532): 5-hydroxytryptamine receptor 2 [K04157]
* HTR2B (132522021): 5-hydroxytryptamine receptor 2 [K04157]
* HTR4 (132518410): 5-hydroxytryptamine receptor 4 [K04160]
* HTR5A (132524052): 5-hydroxytryptamine receptor 5 [K04161]
* HTR6 (132515164): 5-hydroxytryptamine receptor 6 [K04162]
* HTR7 (132507329): 5-hydroxytryptamine receptor 7 [K04163]
* AGTR1 (132520388): angiotensin II receptor type 1 [K04166]
* GRPR (132513411): gastrin-releasing peptide receptor [K04169]
* CXCR4 (132521855): C-X-C chemokine receptor type 4 [K04189]
* CCKAR (132519401): cholecystokinin A receptor [K04194]
* CCKBR (132525276): cholecystokinin B receptor [K04195]
* EDNRA (132519698): endothelin receptor type A [K04197]
* NTSR1 (132506322): neurotensin receptor 1 [K04211]
* TACR1 (132531373): tachykinin receptor 1 [K04222]
* TACR2 (132507516): tachykinin receptor 2 [K04223]
* TACR3 (132519438): tachykinin receptor 3 [K04224]
* AVPR1A (132528710): arginine vasopressin receptor 1A [K04226]
* AVPR1B (132515753): arginine vasopressin receptor 1B [K04227]
* OXTR (132527833): oxytocin receptor [K04229]
* LHCGR (132531334): lutropin-choriogonadotropic hormone receptor [K04248]
* PTGER1 (132517591): prostaglandin E receptor 1 [K04258]
* PTGER3 (132514690): prostaglandin E receptor 3 [K04260]
* PTGFR (132516112): prostaglandin F receptor [K04262]
* TBXA2R (132518745): thromboxane A2 receptor [K04264]
* ADORA2A (132504233): adenosine receptor A2a [K04266]
* ADORA2B (132511771): adenosine receptor A2b [K04267]
* PTAFR (132515042): platelet-activating factor receptor [K04279]
* TRHR (132508199): thyrotropin-releasing hormone receptor [K04282]
* LTB4R2 (132517401): leukotriene B4 receptor 2 [K04297]
* CYSLTR2 (132508788): cysteinyl leukotriene receptor 2 [K04323]
* CACNA1A (132517550): voltage-dependent calcium channel P/Q type alpha-1A [K04344]
* PRKACB (132514668): protein kinase A [K04345; EC 2.7.11.11]
* PRKACA (132517583): protein kinase A [K04345; EC 2.7.11.11]
* PPP3CB (132506700): (RefSeq) serine/threonine-protein phosphatase 2B catalytic subunit beta isoform isoform X1 [K04348; EC 3.1.3.16]
* PPP3CA (132519669): (RefSeq) protein phosphatase 3 catalytic subunit alpha isoform X1 [K04348; EC 3.1.3.16]
* PPP3CC (132523855): (RefSeq) serine/threonine-protein phosphatase 2B catalytic subunit gamma isoform isoform X1 [K04348; EC 3.1.3.16]
* EGF (132519463): epidermal growth factor [K04357]
* FGF8 (132507133): fibroblast growth factor [K04358]
* FGF9 (132508875): fibroblast growth factor [K04358]
* FGF20 (132512705): fibroblast growth factor [K04358]
* FGF16 (132513636): fibroblast growth factor [K04358]
* FGF10 (132518041): fibroblast growth factor [K04358]
* FGF22 (132518499): fibroblast growth factor [K04358]
* FGF18 (132518588): fibroblast growth factor [K04358]
* FGF5 (132519267): fibroblast growth factor [K04358]
* FGF7 (132520875): fibroblast growth factor [K04358]
* FGF17 (132523011): fibroblast growth factor [K04358]
* FGF3 (132526587): fibroblast growth factor [K04358]
* FGF4 (132526588): fibroblast growth factor [K04358]
* FGF6 (132530069): fibroblast growth factor [K04358]
* PDGFA (132505226): platelet-derived growth factor subunit A [K04359]
* NTRK2 (132523758): neurotrophic tyrosine kinase receptor type 2 [K04360; EC 2.7.10.1]
* EGFR (132524903): epidermal growth factor receptor [K04361; EC 2.7.10.1]
* FGFR1 (132512743): fibroblast growth factor receptor 1 [K04362; EC 2.7.10.1]
* PDGFRA (132519840): platelet-derived growth factor receptor alpha [K04363; EC 2.7.10.1]
* NFATC1 (132504443): nuclear factor of activated T-cells, cytoplasmic 1 [K04446]
* CAMK2G (132507250): calcium/calmodulin-dependent protein kinase (CaM kinase) II [K04515; EC 2.7.11.17]
* CAMK2A (132517212): calcium/calmodulin-dependent protein kinase (CaM kinase) II [K04515; EC 2.7.11.17]
* CAMK2D (132519993): calcium/calmodulin-dependent protein kinase (CaM kinase) II [K04515; EC 2.7.11.17]
* CAMK2B (132524869): calcium/calmodulin-dependent protein kinase (CaM kinase) II [K04515; EC 2.7.11.17]
* GRM1 (132530407): (RefSeq) metabotropic glutamate receptor 1 isoform X1 [K04603]
* GRM5 (132525331): metabotropic glutamate receptor 5 [K04604]
* 132505630: guanine nucleotide-binding protein G(s) subunit alpha [K04632]
* GNAS (132506025): guanine nucleotide-binding protein G(s) subunit alpha [K04632]
* GNAL (132504525): guanine nucleotide-binding protein G(olf) subunit alpha [K04633]
* GNAQ (132523574): guanine nucleotide-binding protein G(q) subunit alpha [K04634]
* GNA11 (132517779): guanine nucleotide-binding protein subunit alpha-11 [K04635]
* SPHK2 (132510490): sphingosine kinase [K04718; EC 2.7.1.91]
* SPHK1 (132511976): sphingosine kinase [K04718; EC 2.7.1.91]
* CHRNA7 (132532111): nicotinic acetylcholine receptor alpha-7 [K04809]
* CACNA1B (132522702): voltage-dependent calcium channel N type alpha-1B [K04849]
* CACNA1C (132528583): voltage-dependent calcium channel L type alpha-1C [K04850]
* CACNA1D (132526913): voltage-dependent calcium channel L type alpha-1D [K04851]
* CACNA1E (132510243): voltage-dependent calcium channel R type alpha-1E [K04852]
* CACNA1F (132512871): voltage-dependent calcium channel L type alpha-1F [K04853]
* CACNA1G (132511647): voltage-dependent calcium channel T type alpha-1G [K04854]
* CACNA1H (132506205): voltage-dependent calcium channel T type alpha-1H [K04855]
* CACNA1I (132530064): voltage-dependent calcium channel T type alpha-1I [K04856]
* CACNA1S (132507290): voltage-dependent calcium channel L type alpha-1S [K04857]
* ITPR1 (132526831): (RefSeq) inositol 1,4,5-trisphosphate receptor type 1 [K04958]
* ITPR2 (132529762): inositol 1,4,5-triphosphate receptor type 2 [K04959]
* ITPR3 (132527248): (RefSeq) inositol 1,4,5-trisphosphate receptor type 3 isoform X1 [K04960]
* RYR1 (132510054): (RefSeq) ryanodine receptor 1 isoform X1 [K04961]
* RYR2 (132507488): ryanodine receptor 2 [K04962]
* RYR3 (132518847): ryanodine receptor 3 [K04963]
* MCOLN1 (132517696): mucolipin 1 [K04992]
* MCOLN2 (132516102): mucolipin 2 [K04993]
* ERBB2 (132511791): receptor tyrosine-protein kinase erbB-2 [K05083; EC 2.7.10.1]
* ERBB3 (132529433): receptor tyrosine-protein kinase erbB-3 [K05084; EC 2.7.10.1]
* ERBB4 (132522123): receptor tyrosine-protein kinase erbB-4 [K05085; EC 2.7.10.1]
* PDGFRB (132517209): platelet-derived growth factor receptor beta [K05089; EC 2.7.10.1]
* FGFR2 (132506718): fibroblast growth factor receptor 2 [K05093; EC 2.7.10.1]
* FGFR3 (132520086): fibroblast growth factor receptor 3 [K05094; EC 2.7.10.1]
* FGFR4 (132517323): fibroblast growth factor receptor 4 [K05095; EC 2.7.10.1]
* FLT4 (132517352): FMS-like tyrosine kinase 4 [K05097; EC 2.7.10.1]
* KDR (132519835): kinase insert domain protein receptor [K05098; EC 2.7.10.1]
* MET (132524620): proto-oncogene tyrosine-protein kinase Met [K05099; EC 2.7.10.1]
* MST1R (132527000): macrophage-stimulating 1 receptor [K05100; EC 2.7.10.1]
* NTRK3 (132524324): neurotrophic tyrosine kinase, receptor type 3 [K05101; EC 2.7.10.1]
* RET (132507181): proto-oncogene tyrosine-protein kinase Ret [K05126; EC 2.7.10.1]
* GRIN1 (132522706): glutamate receptor ionotropic, NMDA 1 [K05208]
* GRIN2A (132505018): glutamate receptor ionotropic, NMDA 2A [K05209]
* GRIN2B (132529124): glutamate receptor ionotropic, NMDA 2B [K05210]
* GRIN2C (132511689): glutamate receptor ionotropic, NMDA 2C [K05211]
* GRIN2D (132509979): glutamate receptor ionotropic, NMDA 2D [K05212]
* GRIN3A (132522817): glutamate receptor ionotropic, NMDA 3A [K05213]
* GRIN3B (132517845): glutamate receptor ionotropic, NMDA 3B [K05214]
* P2RX2 (132532274): P2X purinoceptor 2 [K05216]
* P2RX3 (132525165): P2X purinoceptor 3 [K05217]
* P2RX4 (132503881): P2X purinoceptor 4 [K05218]
* P2RX5 (132511012): P2X purinoceptor 5 [K05219]
* P2RX7 (132503833): P2X purinoceptor 7 [K05220]
* P2RX6 (132504054): P2X purinoceptor 6 [K05221]
* VEGFA (132527905): vascular endothelial growth factor A [K05448]
* VEGFC (132512678): vascular endothelial growth factor C/D [K05449]
* VEGFD (132513644): vascular endothelial growth factor C/D [K05449]
* PDGFC (132519604): platelet derived growth factor C/D [K05450]
* PDGFD (132525374): platelet derived growth factor C/D [K05450]
* GDNF (132518016): glial cell derived neurotrophic factor [K05452]
* HGF (132524306): hepatocyte growth factor [K05460]
* DRD5 (132519118): dopamine receptor D5 [K05840]
* SLC8A2 (132509980): solute carrier family 8 (sodium/calcium exchanger) [K05849]
* SLC8A3 (132514838): solute carrier family 8 (sodium/calcium exchanger) [K05849]
* SLC8A1 (132531187): solute carrier family 8 (sodium/calcium exchanger) [K05849]
* ATP2B4 (132508671): P-type Ca2+ transporter type 2B [K05850; EC 7.2.2.10]
* ATP2B3 (132513527): P-type Ca2+ transporter type 2B [K05850; EC 7.2.2.10]
* ATP2B2 (132526793): P-type Ca2+ transporter type 2B [K05850; EC 7.2.2.10]
* ATP2B1 (132528843): P-type Ca2+ transporter type 2B [K05850; EC 7.2.2.10]
* PLN (132530251): phospholamban [K05852]
* ATP2A1 (132505891): P-type Ca2+ transporter type 2A [K05853; EC 7.2.2.10]
* ATP2A3 (132511008): P-type Ca2+ transporter type 2A [K05853; EC 7.2.2.10]
* ATP2A2 (132532301): P-type Ca2+ transporter type 2A [K05853; EC 7.2.2.10]
* PLCD3 (132510768): phosphatidylinositol phospholipase C, delta [K05857; EC 3.1.4.11]
* PLCD4 (132522096): phosphatidylinositol phospholipase C, delta [K05857; EC 3.1.4.11]
* PLCD1 (132527156): phosphatidylinositol phospholipase C, delta [K05857; EC 3.1.4.11]
* PLCB4 (132504838): phosphatidylinositol phospholipase C, beta [K05858; EC 3.1.4.11]
* PLCB1 (132505000): phosphatidylinositol phospholipase C, beta [K05858; EC 3.1.4.11]
* PLCB2 (132519210): phosphatidylinositol phospholipase C, beta [K05858; EC 3.1.4.11]
* PLCB3 (132525685): phosphatidylinositol phospholipase C, beta [K05858; EC 3.1.4.11]
* PLCG2 (132509732): phosphatidylinositol phospholipase C, gamma-2 [K05859; EC 3.1.4.11]
* PLCE1 (132507435): phosphatidylinositol phospholipase C, epsilon [K05860; EC 3.1.4.11]
* PLCZ1 (132529097): phosphatidylinositol phospholipase C, zeta [K05861; EC 3.1.4.11]
* VDAC1 (132517061): voltage-dependent anion channel protein 1 [K05862]
* 132524404: voltage-dependent anion channel protein 1 [K05862]
* SLC25A4 (132512616): solute carrier family 25 (mitochondrial adenine nucleotide translocator), member 4/5/6/31 [K05863]
* SLC25A5 (132512938): solute carrier family 25 (mitochondrial adenine nucleotide translocator), member 4/5/6/31 [K05863]
* SLC25A6 (132513935): solute carrier family 25 (mitochondrial adenine nucleotide translocator), member 4/5/6/31 [K05863]
* SLC25A31 (132519507): solute carrier family 25 (mitochondrial adenine nucleotide translocator), member 4/5/6/31 [K05863]
* TNNC1 (132526940): troponin C, slow skeletal and cardiac muscles [K05865]
* CAMK4 (132518175): calcium/calmodulin-dependent protein kinase IV [K05869; EC 2.7.11.17]
* PTK2B (132523892): focal adhesion kinase 2 [K05871; EC 2.7.10.2]
* PPP3R2 (132523081): (RefSeq) LOW QUALITY PROTEIN: calcineurin subunit B type 2 [K06268]
* PPP3R1 (132531951): (RefSeq) calcineurin subunit B type 1 [K06268]
* PHKB (132510443): phosphorylase kinase alpha/beta subunit [K07190]
* PHKA1 (132512899): phosphorylase kinase alpha/beta subunit [K07190]
* PHKA2 (132513001): phosphorylase kinase alpha/beta subunit [K07190]
* 132518000: phosphorylase kinase alpha/beta subunit [K07190]
* ADCY1 (132524394): adenylate cyclase 1 [K08041; EC 4.6.1.1]
* ADCY2 (132518802): adenylate cyclase 2 [K08042; EC 4.6.1.1]
* ADCY3 (132531722): adenylate cyclase 3 [K08043; EC 4.6.1.1]
* ADCY4 (132517370): adenylate cyclase 4 [K08044; EC 4.6.1.1]
* ADCY7 (132509861): adenylate cyclase 7 [K08047; EC 4.6.1.1]
* ADCY8 (132507816): adenylate cyclase 8 [K08048; EC 4.6.1.1]
* ADCY9 (132504928): adenylate cyclase 9 [K08049; EC 4.6.1.1]
* TGFA (132531253): transforming growth factor, alpha [K08774]
* CAMK1G (132515761): calcium/calmodulin-dependent protein kinase I [K08794; EC 2.7.11.17]
* CAMK1D (132526399): calcium/calmodulin-dependent protein kinase I [K08794; EC 2.7.11.17]
* CAMK1 (132526814): calcium/calmodulin-dependent protein kinase I [K08794; EC 2.7.11.17]
* PPIF (132507447): peptidyl-prolyl isomerase F (cyclophilin D) [K09565; EC 5.2.1.8]
* TNNC2 (132505330): troponin C, skeletal muscle [K12042]
* NOS1 (132532121): nitric-oxide synthase, brain [K13240; EC 1.14.13.39]
* NOS2 (132511200): nitric-oxide synthase, inducible [K13241; EC 1.14.13.39]
* NOS3 (132524458): nitric-oxide synthase, endothelial [K13242; EC 1.14.13.39]
* PDE1A (132522252): calcium/calmodulin-dependent 3',5'-cyclic nucleotide phosphodiesterase [K13755; EC 3.1.4.17]
* PDE1C (132524647): calcium/calmodulin-dependent 3',5'-cyclic nucleotide phosphodiesterase [K13755; EC 3.1.4.17]
* PDE1B (132529464): calcium/calmodulin-dependent 3',5'-cyclic nucleotide phosphodiesterase [K13755; EC 3.1.4.17]
* TPCN2 (132525541): two pore calcium channel protein 2 [K14077]
* VDAC2 (132506777): voltage-dependent anion channel protein 2 [K15040]
* VDAC3 (132512623): voltage-dependent anion channel protein 3 [K15041]
* 132529314: voltage-dependent anion channel protein 3 [K15041]
* ORAI1 (132532169): calcium release-activated calcium channel protein 1 [K16056]
* ORAI2 (132506377): calcium release-activated calcium channel protein 2 [K16057]
* STIM1 (132526081): stromal interaction molecule 1 [K16059]
* VEGFB (132525687): vascular endothelial growth factor B [K16858]
* TPCN1 (132504422): two pore calcium channel protein 1 [K16896]
* NFATC2 (132505438): nuclear factor of activated T-cells, cytoplasmic 2 [K17332]
* NFATC3 (132510479): nuclear factor of activated T-cells, cytoplasmic 3 [K17333]
* NFATC4 (132517363): nuclear factor of activated T-cells, cytoplasmic 4 [K17334]
* PDGFB (132528641): platelet-derived growth factor subunit B [K17386]
* STIM2 (132519916): stromal interaction molecule 2 [K18196]
* FGF1 (132517173): fibroblast growth factor 1 [K18496]
* FGF2 (132520018): fibroblast growth factor 2 [K18497]
* PRKCB (132504690): classical protein kinase C beta type [K19662; EC 2.7.11.13]
* PRKCG (132509757): classical protein kinase C gamma type [K19663; EC 2.7.11.13]
* MCU (132507196): calcium uniporter protein, mitochondrial [K20858]
* FGF23 (132530026): fibroblast growth factor 23 [K22428]
* FGF21 (132510315): fibroblast growth factor 21 [K22429]
* FGF19 (132526027): fibroblast growth factor 19 [K22603]
* SLN (132526276): sarcolipin [K22642]
* MRLN (132507611): myoregulin [K22643]
* MST1 (132527007): hepatocyte growth factor-like protein [K23441]
* CASQ2 (132514481): calsequestrin 2 [K23445]
* TRDN (132530856): triadin [K23449]
* HRC (132510474): sarcoplasmic reticulum histidine-rich calcium-binding protein [K23450]
* CASQ1 (132511724): calsequestrin 1 [K23468]
* ERLN (132511776): endoregulin [K26468]
